L-homocysteine biosynthesis in Aspergillus rambellii

Class: Amino-acid biosynthesis. Proteins placed by automatic annotation (unreviewed entries).

Sub-pathway: L-homocysteine from S-adenosyl-L-homocysteine
Step 1 of 1: adenosylhomocysteinase (EC 3.13.2.1). Genes: ARAM_005584 (A0A0F8WU12)
  S-adenosyl-L-homocysteine + H2O = L-homocysteine + adenosine [RHEA:21708]
